Pathway: Butanoate metabolism - Leucobacter insecticola
KEGG pathway lins00650
Organism: Leucobacter insecticola (Prokaryotes > Bacteria > Actinomycetota > Leucobacter)
Derived from the reference map by orthology, which does not show that the pathway is active here.
Class: Metabolism > Carbohydrate metabolism

## GABA (gamma-Aminobutyrate) shunt (module M00027, complete in this genome)
(1) L-Glutamate => 4-Aminobutanoate. L-Glutamate <=> 4-Aminobutanoate + CO2 (R00261, EC 4.1.1.15). Catalysed by glutamate decarboxylase: G7067_03730.
(2) 4-Aminobutanoate <=> Succinate semialdehyde. 4-Aminobutanoate + 2-Oxoglutarate <=> Succinate semialdehyde + L-Glutamate (R01648, EC 2.6.1.19). Catalysed by 4-aminobutyrate aminotransferase / (S)-3-amino-2-methylpropionate transaminase / 5-aminovalerate transaminase: G7067_12630, G7067_13190, gabT (G7067_10255).
(3) Succinate semialdehyde => Succinate. Succinate semialdehyde + NAD+ + H2O <=> Succinate + NADH + H+ (R00713, EC 1.2.1.16). Catalysed by succinate-semialdehyde dehydrogenase / glutarate-semialdehyde dehydrogenase: G7067_02360, G7067_06710, G7067_10250. Alternatively: Succinate semialdehyde + NADP+ + H2O <=> Succinate + NADPH + H+ (R00714, EC 1.2.1.16, 1.2.1.79). Catalysed by succinate-semialdehyde dehydrogenase / glutarate-semialdehyde dehydrogenase: G7067_02360, G7067_06710, G7067_10250.

## Further reactions
- Acetyl-CoA <=> Acetoacetyl-CoA. 2 Acetyl-CoA <=> CoA + Acetoacetyl-CoA (R00238, EC 2.3.1.9). Catalysed by acetyl-CoA C-acetyltransferase: G7067_01765.
- Acetoacetate <=> Acetoacetyl-CoA. Succinyl-CoA + Acetoacetate <=> Succinate + Acetoacetyl-CoA (R00410, EC 2.8.3.5). Catalysed by 3-oxoacid CoA-transferase subunit A: G7067_01775; 3-oxoacid CoA-transferase subunit B: G7067_01770.
- Succinate <=> Fumarate. Quinone + Succinate <=> Hydroquinone + Fumarate (R02164, EC 1.3.5.1). Catalysed by succinate dehydrogenase flavoprotein subunit: G7067_04005; succinate dehydrogenase iron-sulfur subunit: G7067_04010; succinate dehydrogenase cytochrome b subunit: sdhC (G7067_03995); succinate dehydrogenase membrane anchor subunit: G7067_04000.
- Pyruvate => (S)-2-Acetolactate. (S)-2-Acetolactate + CO2 <=> 2 Pyruvate (R00226, EC 2.2.1.6). Catalysed by acetolactate synthase I/II/III large subunit: G7067_11905; acetolactate synthase I/III small subunit: ilvN (G7067_11900).
- Crotonoyl-CoA <=> (S)-3-Hydroxybutanoyl-CoA. (S)-3-Hydroxybutanoyl-CoA <=> Crotonoyl-CoA + H2O (R03026, EC 4.2.1.150, 4.2.1.17). Catalysed by enoyl-CoA hydratase: G7067_11435; short-chain-enoyl-CoA hydratase: G7067_03355.
- (S)-3-Hydroxybutanoyl-CoA <=> Acetoacetyl-CoA. (S)-3-Hydroxybutanoyl-CoA + NADP+ <=> Acetoacetyl-CoA + NADPH + H+ (R01976, EC 1.1.1.157). Catalysed by 3-hydroxybutyryl-CoA dehydrogenase: G7067_03350.

## Compounds on the reference map, across all species
Pyruvate; Acetyl-CoA; L-Glutamate; 2-Oxoglutarate; Succinate; Succinyl-CoA; Fumarate; Methanol; Butanoyl-CoA; Acetoacetate; Acetone; Succinate semialdehyde; Butanoic acid; Acetoacetyl-CoA; 4-Aminobutanoate; (S)-3-Hydroxy-3-methylglutaryl-CoA; (R)-Malate; Diacetyl; (R)-Acetoin; Crotonoyl-CoA; 4-Hydroxybutanoic acid; (R)-3-Hydroxybutanoate; (S)-3-Hydroxybutanoyl-CoA; Maleic acid; Butanal; (S)-Acetoin; Propan-2-ol; Vinylacetyl-CoA; Glutaconyl-1-CoA; Butanoylphosphate; 2-Hydroxyglutarate; (R,R)-Butane-2,3-diol; (S,S)-Butane-2,3-diol; 2-Hydroxyglutaryl-CoA; (R)-3-Hydroxybutanoyl-CoA; (R)-3-((R)-3-Hydroxybutanoyloxy)butanoate; (S)-2-Acetolactate; 1-Butanol; Poly-beta-hydroxybutyrate; 3-Butynoate; 3-Butyn-1-al; 3-Butyn-1-ol; 4-Hydroxybutyryl-CoA; Methyl acetate; meso-2,3-Butanediol; Propane; Butane

## Modules complete in this genome
- GABA (gamma-Aminobutyrate) shunt (M00027)

## Related pathways
- Glycolysis / Gluconeogenesis; Citrate cycle (TCA cycle); Alanine, aspartate and glutamate metabolism; Arginine and proline metabolism; Pyruvate metabolism; Vitamin B6 metabolism
